Phytoene biosynthesis in Aspergillus homomorphus CBS 101889

Class: Carotenoid biosynthesis. Proteins placed by automatic annotation (unreviewed entries).

Sub-pathway: all-trans-phytoene from geranylgeranyl diphosphate
Step 1 of 1: 15-cis-phytoene synthase (EC 2.5.1.32); lycopene beta-cyclase (EC 5.5.1.19). Genes: BO97DRAFT_439467 (A0A395IC15)
  2 (2E,6E,10E)-geranylgeranyl diphosphate = 15-cis-phytoene + 2 diphosphate [RHEA:34475]
  all-trans-lycopene = gamma-carotene [RHEA:32219]
  gamma-carotene = all-trans-beta-carotene [RHEA:32239]
Step 1 of 1: 15-cis-phytoene synthase (EC 2.5.1.32); lycopene beta-cyclase (EC 5.5.1.19). Genes: BO97DRAFT_434216 (A0A395HXJ9)
  2 (2E,6E,10E)-geranylgeranyl diphosphate = 15-cis-phytoene + 2 diphosphate [RHEA:34475]
  gamma-carotene = all-trans-beta-carotene [RHEA:32239]
  all-trans-lycopene = gamma-carotene [RHEA:32219]
